Pathway: Monobactam biosynthesis - Enterococcus avium
KEGG pathway eav00261
Organism: Enterococcus avium (Prokaryotes > Bacteria > Bacilli > Enterococcus)
Derived from the reference map by orthology, which does not show that the pathway is active here.
Class: Metabolism > Biosynthesis of other secondary metabolites

Monobactams are beta-lactam antibiotics containing a monocyclic beta-lactam nucleus, which is structurally different from penicillin and cephalosporin core structures with another fused ring. This diagram shows biosynthesis of nocardicin A, a naturally occurring monobactam, via the pentapeptide formed by condensation of L-4-hydroxyphenylglycine (L-pHPG), L-arginine and L-serine. Other naturally occurring monobactams are also shown but the biosynthetic pathway is not yet fully characterized. Sulfazecin and other 3-aminomonobactamic acid derivatives are derived from serine or threonine, and tabtoxinine-beta-lactam is a phytotoxin. Aztreonam, a synthetic monobactam originally isolated as SQ 26,180 from Chromobacterium violaceum, is the first clinically used monobactam.

Reactions
- L-Aspartate => 4-Phospho-L-aspartate. ATP + L-Aspartate <=> ADP + 4-Phospho-L-aspartate (R00480, EC 2.7.2.4). Catalysed by aspartate kinase: EH197_10335.
- Pyruvate + L-Aspartate 4-semialdehyde => (2S,4S)-4-Hydroxy-2,3,4,5-tetrahydrodipicolinate. L-Aspartate 4-semialdehyde + Pyruvate <=> (2S,4S)-4-Hydroxy-2,3,4,5-tetrahydrodipicolinate + H2O (R10147, EC 4.3.3.7). Catalysed by 4-hydroxy-tetrahydrodipicolinate synthase: dapA (EH197_02325), dapA (EH197_06855), EH197_06935, dapA (EH197_22785).
- (2S,4S)-4-Hydroxy-2,3,4,5-tetrahydrodipicolinate => 2,3,4,5-Tetrahydrodipicolinate. 2,3,4,5-Tetrahydrodipicolinate + NAD+ + H2O <=> (2S,4S)-4-Hydroxy-2,3,4,5-tetrahydrodipicolinate + NADH + H+ (R04198, EC 1.17.1.8). Catalysed by 4-hydroxy-tetrahydrodipicolinate reductase: EH197_06930, EH197_20745.
- (2S,4S)-4-Hydroxy-2,3,4,5-tetrahydrodipicolinate => 2,3,4,5-Tetrahydrodipicolinate. 2,3,4,5-Tetrahydrodipicolinate + NADP+ + H2O <=> (2S,4S)-4-Hydroxy-2,3,4,5-tetrahydrodipicolinate + NADPH + H+ (R04199, EC 1.17.1.8). Catalysed by 4-hydroxy-tetrahydrodipicolinate reductase: EH197_06930, EH197_20745.

Other genes on the map
- EH197_09690: aspartate-semialdehyde dehydrogenase [K00133; EC 1.2.1.11]
